LPS lipid A biosynthesis in Sphingomonas lenta

Class: Bacterial outer membrane biogenesis. Proteins placed by automatic annotation (unreviewed entries).

Member: glucosamine-1-phosphate N-acetyltransferase (EC 2.3.1.157); UDP-N-acetylglucosamine diphosphorylase (EC 2.7.7.23). Genes: glmU (CKY28_04090, A0A2A2SH72)
  alpha-D-glucosamine 1-phosphate + acetyl-CoA = N-acetyl-alpha-D-glucosamine 1-phosphate + CoA + H(+) [RHEA:13725]
  N-acetyl-alpha-D-glucosamine 1-phosphate + UTP + H(+) = UDP-N-acetyl-alpha-D-glucosamine + diphosphate [RHEA:13509]
